Gut microbiome atlas model msp_1647: Aminoacyl-tRNA biosynthesis
Organism: unclassified Erysipelatoclostridium (metagenomic species pangenome msp_1647)
16 reactions.
The model file names no subsystems; reactions are grouped by the subsystem or pathway that their identifiers have in BiGG, VMH, KEGG or MetaCyc, so a group may be only a fragment of its pathway.

1. L-Tyrosine:tRNA(Tyr) ligase (AMP-forming), EC 6.1.1.1
   ATP + H+ + L-Tyrosine + tRNA(Tyr) => PPi + AMP + L-Tyrosyl-tRNA(Tyr)  (cytosol)

2. L-Alanine:tRNA(Ala) ligase (AMP-forming), EC 6.1.1.7
   ATP + L-Alanine + H+ + tRNA(Ala) => PPi + AMP + L-Alanyl-tRNA  (cytosol)

3. L-Arginine:tRNA(Arg) ligase (AMP-forming), EC 6.1.1.19
   ATP + L-Arginine + H+ + tRNA(Arg) => PPi + AMP + L-Arginyl-tRNA  (cytosol)

4. L-Cysteine:tRNA(Cys) ligase (AMP-forming), EC 6.1.1.16
   ATP + H+ + L-Cysteine + tRNA(Cys) => PPi + AMP + L-Cysteinyl-tRNA(Cys)  (cytosol)

5. L-Glutamine:tRNA(Gln) ligase (AMP-forming), EC 6.1.1.18
   ATP + L-Glutamine + H+ + tRNA(Gln) => PPi + AMP + Gln-tRNA(Gln)  (cytosol)

6. Glycine:tRNA(Gly) ligase (AMP-forming), EC 6.1.1.14
   ATP + Glycine + H+ + tRNA(Gly) => PPi + AMP + Glycyl-tRNA(Gly)  (cytosol)

7. L-Histidine:tRNA(His) ligase (AMP-forming), EC 6.1.1.21
   ATP + H+ + L-Histidine + tRNA(His) => PPi + AMP + L-Histidyl-tRNA(His)  (cytosol)

8. L-Isoleucine:tRNA(Ile) ligase (AMP-forming), EC 6.1.1.5
   ATP + H+ + L-Isoleucine + tRNA(Ile) => PPi + AMP + L-Isoleucyl-tRNA(Ile)  (cytosol)

9. L-Leucine:tRNA(Leu) ligase (AMP-forming), EC 6.1.1.4
   ATP + H+ + L-Leucine + tRNA(Leu) => PPi + AMP + L-Leucyl-tRNA  (cytosol)

10. L-Methionine:tRNAMet ligase (AMP-forming), EC 6.1.1.10
   ATP + L-Methionine + H+ + tRNA(Met) => PPi + AMP + L-Methionyl-tRNA  (cytosol)

11. L-Phenylalanine:tRNA(Ala) ligase (AMP-forming), EC 6.1.1.20
   ATP + L-Phenylalanine + H+ + tRNA(Phe) => PPi + AMP + L-Phenylalanyl-tRNA(Phe)  (cytosol)

12. L-Proline:tRNA(Pro) ligase (AMP-forming), EC 6.1.1.15
   ATP + H+ + L-Proline + tRNA(Pro) => PPi + AMP + L-Prolyl-tRNA(Pro)  (cytosol)

13. L-Serine:tRNA(Ser) ligase (AMP-forming), EC 6.1.1.11
   ATP + L-Serine + tRNA(Ser) => PPi + AMP + L-Seryl-tRNA(Ser)  (cytosol)

14. L-Tryptophan -tRNA(Trp) ligase (AMP-forming), EC 6.1.1.2
   ATP + L-Tryptophan + H+ + tRNA(Trp) => PPi + AMP + L-Tryptophanyl-tRNA(Trp)  (cytosol)

15. L-Valine:tRNAVal ligase (AMP-forming), EC 6.1.1.9
   ATP + H+ + L-Valine + tRNA(Val) => PPi + AMP + L-Valyl-tRNA(Val)  (cytosol)

16. L-Aspartate:tRNA(Asp) ligase (AMP-forming), EC 6.1.1.12, 6.1.1.23
   ATP + L-Aspartate + H+ + tRNA(Asp) => PPi + AMP + L-Aspartyl-tRNA(Asp)  (cytosol)